Aeromonas_bestiarum_S12_bc12_testmultiplegenomes (TheMEMOLab/SalmonMicrobialGenomeAtlas_SMGA): Inositol phosphate metabolism
Organism: Aeromonas bestiarum
3 reactions and 1 gene.

- H2O + 1D-myo-inositol 1-phosphate(2-) → myo-inositol + phosphate in the cytosol. Myo-Inositol 1-Phosphatase (EC 3.1.3.25), encoded by Aeromonas_bestiarum_S12_bc12__testmultiplegenomes.RAST.CDS.2593.
- H2O + 1D-myo-inositol 3-phosphate(2-) → myo-inositol + phosphate in the cytosol. Myo-Inositol 3-Phosphatase (EC 3.1.3.25), encoded by Aeromonas_bestiarum_S12_bc12__testmultiplegenomes.RAST.CDS.2593.
- H2O + 1D-myo-inositol 4-phosphate(2-) → myo-inositol + phosphate in the cytosol. Myo-Inositol 4-Phosphatase (EC 3.1.3.25), encoded by Aeromonas_bestiarum_S12_bc12__testmultiplegenomes.RAST.CDS.2593.